# Cellular respiration > tricarboxylic acid cycle > succinate dehydrogenase complex > assembly > flavinylation factor (SDHAF2)

Organism: Lotus japonicus
Source: MapMan bin assignment (MapMan store resource 543)

Genes assigned to this bin (1):
- lotjagi1g1v0331800

Identifier: 2.3.6.2.1
Parent bin: Cellular respiration > tricarboxylic acid cycle > succinate dehydrogenase complex > assembly
